Organism: Trochodendron aralioides
Source: MapMan bin assignment (PLAZA 5.0)

Genes assigned to this bin (1):
- TAR629G1427

MapMan bin: Phytohormone action > jasmonic acid > biosynthesis > OPC-8:CoA oxidase (ACX1)
Identifier: 11.7.1.8
Parent bin: Phytohormone action > jasmonic acid > biosynthesis
